EMBL GEMs Enterovibrio calviensis DSM 14347: Glyoxylate and dicarboxylate metabolism
Organism: Enterovibrio calviensis DSM 14347
3 reactions and 3 genes.
The model file names no subsystems; reactions are grouped by the subsystem or pathway that their identifiers have in BiGG, VMH, KEGG or MetaCyc, so a group may be only a fragment of its pathway.

- Glycolate + O2 => Glyoxylate + Hydrogen peroxide in the cytosol. Glycolate oxidase (EC 1.1.3.15), encoded by WP_081796352.1.
- Glyoxylate + H2O + Nicotinamide adenine dinucleotide => 2 H+ + Nicotinamide adenine dinucleotide - reduced + Oxalate in the cytosol. Glyoxylate oxidase, encoded by WP_028025633.1.
- Glyoxylate + L-Serine <=> Glycine + Hydroxypyruvate in the cytosol. Serine-glyoxilate aminotransferase (EC 2.6.1.45), encoded by WP_028022879.1.